GMP biosynthesis in Marinobacter nitratireducens

Class: Purine metabolism. Proteins placed by automatic annotation (unreviewed entries).

Sub-pathway: GMP from XMP (L-Gln route)
Step 1 of 1: GMP synthase (glutamine-hydrolyzing) (EC 6.3.5.2). Genes: guaA (D777_00807, A0A072N5F4)
  XMP + L-glutamine + ATP + H2O = GMP + L-glutamate + AMP + diphosphate + 2 H(+) [RHEA:11680]
